Organism: Nitrosomonas aestuarii. Proteins placed by automatic annotation (unreviewed entries).

Sub-pathway: phosphatidylglycerol from CDP-diacylglycerol
Step 2 of 2: phosphatidylglycerophosphatase (EC 3.1.3.27). Genes: SAMN05216302_1001112 (A0A1I3X4H6)
  a 1,2-diacyl-sn-glycero-3-phospho-(1'-sn-glycero-3'-phosphate) + H2O = a 1,2-diacyl-sn-glycero-3-phospho-(1'-sn-glycerol) + phosphate [RHEA:33751]

Pathway: phosphatidylglycerol biosynthesis (phospholipid metabolism) in Nitrosomonas aestuarii.
